EMBL GEMs Nocardia jiangxiensis NBRC 101359: Glutamate metabolism
Organism: Nocardia jiangxiensis NBRC 101359
5 reactions and 11 genes.
The model file names no subsystems; reactions are grouped by the subsystem or pathway that their identifiers have in BiGG, VMH, KEGG or MetaCyc, so a group may be only a fragment of its pathway.

1. Glutamine synthetase, EC 6.3.1.2
   ATP + L-Glutamate + Ammonium -> ADP + L-Glutamine + H+ + Phosphate  (cytosol)
   Genes: WP_085997700.1 or (WP_040824796.1 and WP_040826951.1 and WP_040828026.1 and WP_040828043.1)

2. Glutamate synthase (NADPH), EC 1.4.1.13
   2-Oxoglutarate + L-Glutamine + H+ + NADPH -> 2 L-Glutamate + NADP+  (cytosol)
   Genes: WP_040817042.1 and WP_040817044.1

3. Glutamate Decarboxylase, EC 4.1.1.15
   L-Glutamate + H+ -> 4-Aminobutanoate + CO2  (cytosol)
   Genes: WP_083895372.1 or WP_083895935.1

4. Glutamate dehydrogenase  NAD, EC 1.4.1.4
   L-Glutamate + H2O + NAD+ -> 2-Oxoglutarate + H+ + NADH + Ammonium  (cytosol)
   Genes: WP_040824283.1 or WP_040831802.1

5. Glutamate dehydrogenase (NADP), EC 1.4.1.4
   L-Glutamate + H2O + NADP+ <-> 2-Oxoglutarate + H+ + NADPH + Ammonium  (cytosol)
   Genes: WP_040824283.1